One subsystem of EMBL GEMs Lactobacillus sucicola DSM 21376 JCM 15457, a genome-scale metabolic model of Lactobacillus sucicola DSM 21376 JCM 15457: 21 reactions and 17 genes.
The model file names no subsystems; reactions are grouped by the subsystem or pathway that their identifiers have in BiGG, VMH, KEGG or MetaCyc, so a group may be only a fragment of its pathway.

reaction | equation | compartment | EC | gene rule | PMID
3-deoxy-D-arabino-heptulosonate 7-phosphate synthetase | D-Erythrose 4-phosphate + H2O + Phosphoenolpyruvate => 2-Dehydro-3-deoxy-D-arabino-heptonate 7-phosphate + Phosphate | cytosol | 2.5.1.54 | WP_034988510.1 | -
3-dehydroquinate synthase | 2-Dehydro-3-deoxy-D-arabino-heptonate 7-phosphate => 3-Dehydroquinate + Phosphate | cytosol | 4.2.3.4 | WP_034988512.1 | -
3-dehydroquinate dehydratase, irreversible | 3-Dehydroquinate => 3-Dehydroshikimate + H2O | cytosol | 4.2.1.10 | WP_034989640.1 | -
Shikimate dehydrogenase | 3-Dehydroshikimate + H+ + NADPH <=> NADP+ + Shikimate | cytosol | 1.1.1.282 | WP_034988509.1 | -
Shikimate kinase | ATP + Shikimate => ADP + H+ + Shikimate 5-phosphate | cytosol | 2.7.1.71 | WP_034988477.1 | -
3-phosphoshikimate 1-carboxyvinyltransferase | Phosphoenolpyruvate + Shikimate 5-phosphate <=> 5-O-(1-Carboxyvinyl)-3-phosphoshikimate + Phosphate | cytosol | 2.5.1.19 | WP_034988479.1 | -
Chorismate synthase | 5-O-(1-Carboxyvinyl)-3-phosphoshikimate => Chorismate + Phosphate | cytosol | 4.2.3.5 | WP_034988481.1 | -
Anthranilate synthase | Chorismate + L-Glutamine => Anthranilate + L-Glutamate + H+ + Pyruvate | cytosol | 4.1.3.27 | WP_051993261.1 | -
Anthranilate phosphoribosyltransferase | Anthranilate + 5-Phospho-alpha-D-ribose 1-diphosphate => Diphosphate + N-(5-Phospho-D-ribosyl)anthranilate | cytosol | 2.4.2.18 | WP_034989812.1 | -
Phosphoribosylanthranilate isomerase (irreversible) | N-(5-Phospho-D-ribosyl)anthranilate => 1-(2-Carboxyphenylamino)-1-deoxy-D-ribulose 5-phosphate | cytosol | 5.3.1.24 | WP_034989810.1 | -
Indole-3-glycerol-phosphate synthase | 1-(2-Carboxyphenylamino)-1-deoxy-D-ribulose 5-phosphate + H+ => C'-(3-Indolyl)-glycerol 3-phosphate + CO2 + H2O | cytosol | 4.1.1.48 | WP_034989811.1 | -
Tryptophan synthase (indoleglycerol phosphate) | C'-(3-Indolyl)-glycerol 3-phosphate + L-Serine => Glyceraldehyde 3-phosphate + H2O + L-Tryptophan | cytosol | 4.2.1.20 | - | -
Tryptophanase (L-tryptophan) | H2O + L-Tryptophan <=> Indole + Ammonium + Pyruvate | cytosol | 4.1.99.1 | - | -
Tryptophan synthase (indole) | Indole + L-Serine => H2O + L-Tryptophan | cytosol | 4.2.1.20 | WP_034987185.1 | -
Phenylalanine transaminase | 2-Oxoglutarate + L-Phenylalanine <=> L-Glutamate + Phenylpyruvate | cytosol | 2.6.1.9 | WP_034987338.1 or WP_034988347.1 or WP_034989910.1 or WP_081778175.1 | -
Tyrosine transaminase | 2-Oxoglutarate + L-Tyrosine <=> 3-(4-Hydroxyphenyl)pyruvate + L-Glutamate | cytosol | 2.6.1.1, 2.6.1.5, 2.6.1.57 | WP_034987338.1 or WP_034988347.1 or WP_034989910.1 or WP_081778175.1 | -
Indolepyruvate ferredoxin oxidoreductase (phenylpyvurate) | CoA + Phenylpyruvate + Ferredoxin (oxidized form 4:2) <=> CO2 + H+ + Phenylacetyl-CoA + Ferredoxin (reduced form 4:2) | cytosol | - | - | -
Chorismate mutase | Chorismate => Prephenate | cytosol | 5.4.99.5 | WP_034988510.1 | -
Prephenate dehydrogenase | NAD+ + Prephenate => 3-(4-Hydroxyphenyl)pyruvate + CO2 + NADH | cytosol | 1.3.1.12 | WP_034988478.1 or WP_034988479.1 | -
Prephenate dehydratase | H+ + Prephenate => CO2 + H2O + Phenylpyruvate | cytosol | 4.2.1.91 | - | -
Indole 3 pyruvate decarboxylase | H+ + Indolepyruvate <=> CO2 + Indole 3 acetaldehyde | cytosol | 4.1.1.74 | - | -

Subsystem: Tyrosine, Tryptophan, and Phenylalanine Metabolism